Beta-ketoadipate pathway in Bradyrhizobium macuxiense

Class: Aromatic compound metabolism. Proteins placed by automatic annotation (unreviewed entries).

Sub-pathway: 5-oxo-4,5-dihydro-2-furylacetate from catechol
Step 3 of 3: muconolactone Delta-isomerase (EC 5.3.3.4). Genes: AS156_13795 (A0A109JLC3), FBZ93_101782 (A0A560MJJ9)
  (S)-muconolactone = (4,5-dihydro-5-oxofuran-2-yl)-acetate [RHEA:12348]
